# beta-Alanine metabolism - Psychrobacillus sp. AK 1817
KEGG pathway psyh00410
Organism: Psychrobacillus sp. AK 1817 (Prokaryotes > Bacteria > Bacilli > Psychrobacillus)
Derived from the reference map by orthology, which does not show that the pathway is active here.
Class: Metabolism > Metabolism of other amino acids

Reactions:
- Propanoyl-CoA <=> Propenoyl-CoA. Electron-transferring flavoprotein + Propanoyl-CoA <=> Reduced electron-transferring flavoprotein + Propenoyl-CoA (R04432, EC 1.3.8.1). Catalysed by butyryl-CoA dehydrogenase: D0S48_09090.
- Propenoyl-CoA <=> 3-Hydroxypropionyl-CoA. 3-Hydroxypropionyl-CoA <=> Propenoyl-CoA + H2O (R03045, EC 4.2.1.17). Catalysed by enoyl-CoA hydratase: D0S48_01790.
- beta-Alanine <=> 3-Oxopropanoate. beta-Alanine + 2-Oxoglutarate <=> 3-Oxopropanoate + L-Glutamate (R00908, EC 2.6.1.19). Catalysed by 4-aminobutyrate aminotransferase: D0S48_17755.
- beta-Alanine => Pantothenate. ATP + (R)-Pantoate + beta-Alanine <=> AMP + Diphosphate + Pantothenate (R02473, EC 6.3.2.1). Catalysed by pantoate--beta-alanine ligase: D0S48_03550.
- L-Aspartate => beta-Alanine. L-Aspartate <=> beta-Alanine + CO2 (R00489, EC 4.1.1.11). Catalysed by aspartate 1-decarboxylase: panD (D0S48_03545).
- 3-Ureidopropionate <=> beta-Alanine. 3-Ureidopropionate + H2O <=> beta-Alanine + CO2 + Ammonia (R00905, EC 3.5.1.6). Catalysed by beta-ureidopropionase / N-carbamoyl-L-amino-acid hydrolase: D0S48_14990.
- 3-Aminopropanal => beta-Alanine. 3-Aminopropanal + NAD+ + H2O <=> beta-Alanine + NADH + H+ (R00904, EC 1.2.1.3). Catalysed by aldehyde dehydrogenase (NAD+): D0S48_01800, D0S48_06620, D0S48_07765.
- 4-Aminobutyraldehyde => 4-Aminobutanoate. 4-Aminobutyraldehyde + NAD+ + H2O <=> 4-Aminobutanoate + NADH + H+ (R02549, EC 1.2.1.3). Catalysed by aldehyde dehydrogenase (NAD+): D0S48_01800, D0S48_06620, D0S48_07765.
